Organism: Actinidia chinensis
Source: MapMan bin assignment (PLAZA 5.0)

Genes assigned to this bin (2):
- Actinidia11698
- Actinidia17731

MapMan bin: DNA damage response > base excision repair (BER) > flap structure-specific endonuclease (FEN1)
Identifier: 14.5.8
Parent bin: DNA damage response > base excision repair (BER)
